D-Glutamine and D-glutamate metabolism in unclassified Lachnospiraceae (metagenomic species pangenome msp_0448)
Subsystem of Gut microbiome atlas model msp_0448, a genome-scale metabolic model of unclassified Lachnospiraceae (metagenomic species pangenome msp_0448). It holds 3 reactions.
The model file names no subsystems; reactions are grouped by the subsystem or pathway that their identifiers have in BiGG, VMH, KEGG or MetaCyc, so a group may be only a fragment of its pathway.

reaction | equation | compartment | EC | gene rule | PMID
rxn00193: L-Glutamate racemase | L-Glutamate <-> D-Glutamate | cytosol | 5.1.1.3 | - | -
rxn02008: UDP-N-acetylmuramoyl-L-alanine:D-glutamate ligase(ADP-forming) | ATP + D-Glutamate + UDP-N-acetylmuramoyl-L-alanine -> ADP + Phosphate + H+ + UDP-N-acetylmuramoyl-L-alanyl-D-glutamate | cytosol | 6.3.2.9 | - | -
rxn02286: UDP-N-acetylmuramate:L-alanine ligase (ADP-forming) | ATP + L-Alanine + UDP-MurNAc -> ADP + Phosphate + H+ + UDP-N-acetylmuramoyl-L-alanine | cytosol | 6.3.2.8 | - | -